A KEGG organism pathway
Organism: Pseudonocardia sp. EC080619-01 (Prokaryotes > Bacteria > Actinomycetota > Pseudonocardia)
Derived from the reference map by orthology, which does not show that the pathway is active here.

Reactions:
* L-Tyrosine <=> 3-(4-Hydroxyphenyl)pyruvate. L-Tyrosine + 2-Oxoglutarate <=> 3-(4-Hydroxyphenyl)pyruvate + L-Glutamate (R00734, EC 2.6.1.9). Catalysed by histidinol-phosphate aminotransferase: AD017_02095, AD017_02620, AD017_12415.
* Prephenate => 3-(4-Hydroxyphenyl)pyruvate. Prephenate + NAD+ <=> 3-(4-Hydroxyphenyl)pyruvate + CO2 + NADH + H+ (R01728, EC 1.3.1.12). Catalysed by prephenate dehydrogenase: AD017_11825.

Name of this pathway: Novobiocin biosynthesis - Pseudonocardia sp. EC080619-01
KEGG pathway pecq00401
Class: Metabolism > Biosynthesis of other secondary metabolites
